Alpha-ribazole biosynthesis in Desulfovibrio piger

Class: Nucleoside biosynthesis. Proteins placed by automatic annotation (unreviewed entries).

Sub-pathway: alpha-ribazole from 5,6-dimethylbenzimidazole
Step 1 of 2: nicotinate-nucleotide--dimethylbenzimidazole phosphoribosyltransferase (EC 2.4.2.21). Genes: cobT (DESPIGER_2382, A0A1K1LHM1)
  5,6-dimethylbenzimidazole + nicotinate beta-D-ribonucleotide = alpha-ribazole 5'-phosphate + nicotinate + H(+) [RHEA:11196]
